UDP-alpha-D-glucuronate biosynthesis in Paramesorhizobium leguminum

Class: Nucleotide-sugar biosynthesis. Proteins placed by automatic annotation (unreviewed entries).

Sub-pathway: UDP-alpha-D-glucuronate from UDP-alpha-D-glucose
Step 1 of 1: UDP-glucose 6-dehydrogenase (EC 1.1.1.22). Genes: C7477_12025 (A0A318SXJ0)
  UDP-alpha-D-glucose + 2 NAD(+) + H2O = UDP-alpha-D-glucuronate + 2 NADH + 3 H(+) [RHEA:23596]
